Oxalate degradation in Streptomyces dioscori

Class: Metabolic intermediate degradation. Proteins placed by automatic annotation (unreviewed entries).

Sub-pathway: CO(2) and formate from oxalate
Step 1 of 2: formyl-CoA transferase (EC 2.8.3.16). Genes: frc (C6Y14_13695, A0A2P8QAJ3)
  formyl-CoA + oxalate = oxalyl-CoA + formate [RHEA:16545]
